Protein lipoylation via endogenous pathway in Patiriisocius marinistellae

Class: Protein modification. Proteins placed by automatic annotation (unreviewed entries).

Sub-pathway: protein N(6)-(lipoyl)lysine from octanoyl-[acyl-carrier-protein]
Step 1 of 2: lipoyl(octanoyl) transferase (EC 2.3.1.181). Genes: lipB (ULMS_10520, A0A5J4FWH2)
  octanoyl-[ACP] + L-lysyl-[protein] = N(6)-octanoyl-L-lysyl-[protein] + holo-[ACP] + H(+) [RHEA:17665]
Step 2 of 2: lipoyl synthase (EC 2.8.1.8). Genes: lipA (ULMS_26340, A0A5J4G2X0)
  [[Fe-S] cluster scaffold protein carrying a second [4Fe-4S](2+) cluster] + N(6)-octanoyl-L-lysyl-[protein] + 2 oxidized [2Fe-2S]-[ferredoxin] + 2 S-adenosyl-L-methionine + 4 H(+) = [[Fe-S] cluster scaffold protein] + N(6)-[(R)-dihydrolipoyl]-L-lysyl-[protein] + 4 Fe(3+) + 2 hydrogen sulfide + 2 5'-deoxyadenosine + 2 L-methionine + 2 reduced [2Fe-2S]-[ferredoxin] [RHEA:16585]
